Organism: Homo sapiens
Evidence: text mining, prediction, high-throughput screens or automatic expansion of pathway diagrams; not curated as such by hand

Text-mined or predicted regulation:
Transcription factors without a cited paper, each regulates transcription of [this gene product]: CTCF, PRDM14 [PAZAR, DoRothEA confidence D]; GATA2 [JASPAR, PAZAR, DoRothEA confidence C]

Intercellular roles and location: intracellular

Target: DCAF8L1
Identifier: A6NGE4
Protein name: DDB1- and CUL4-associated factor 8-like protein 1